Organism: Homo sapiens

Components:
1. ITGAD (Integrin alpha-D, UniProt Q13349)
2. HIGD2A (HIG1 domain family member 2A, mitochondrial, UniProt Q9BW72)
3. RCE1 (CAAX prenyl protease 2, UniProt Q9Y256)

hu.MAP: huMAP3_04978.1
Evidence: machine learning method evidence used in automatic assertion (ECO:0008004)

Complex: Predicted complex HIGD2A-ITGAD-RCE1
Complex Portal accession: CPX-11881